Organism: Roseovarius aestuarii. Proteins placed by automatic annotation (unreviewed entries).

Sub-pathway: malonyl-CoA from acetyl-CoA
Step 1 of 1: biotin carboxylase (EC 6.3.4.14). Genes: accC_1 (ROA7745_03625, A0A1X7BVU8)
  N(6)-biotinyl-L-lysyl-[protein] + hydrogencarbonate + ATP = N(6)-carboxybiotinyl-L-lysyl-[protein] + ADP + phosphate + H(+) [RHEA:13501]
Step 1 of 1: acetyl-CoA carboxytransferase (EC 2.1.3.15). Genes: accA (ROA7745_01350, A0A1X7BPH2), accD (ROA7745_01338, A0A1X7BPJ3)
  N(6)-carboxybiotinyl-L-lysyl-[protein] + acetyl-CoA = N(6)-biotinyl-L-lysyl-[protein] + malonyl-CoA [RHEA:54728]

Pathway: malonyl-CoA biosynthesis (lipid metabolism) in Roseovarius aestuarii.
